A KEGG organism pathway
Organism: Sulfitobacter mediterraneus (Prokaryotes > Bacteria > Alphaproteobacteria > Sulfitobacter)
The steps and any description are KEGG's general ones. This genome's genes are matched to them by orthology.

Interactions and regulation (reference wiring, genes placed by orthology)
Key: -> activation, -| inhibition, => induced expression, =| repressed expression, --- binding, -+- dissociation, ..> indirect effect, -/- lost interaction, ... state change.
dnaA => JNX03_05945 [dnaB]
JNX03_04365 [cckA] -> JNX03_04580 [chpT] (phosphorylation)
JNX03_04580 [chpT] -> JNX03_03860 [ctrA]/JNX03_20435 [ctrA] (phosphorylation)
JNX03_03860 [ctrA]/JNX03_20435 [ctrA] => JNX03_06560 [ftsQ]; ftsZ; ftsA; ftsW; JNX03_06595 [murG]; JNX03_14645 [ccrM]; JNX03_00345 [flp]/JNX03_00350 [flp]; JNX03_07290 [pleD]
brxL/lon -| JNX03_14645 [ccrM]
the complex of JNX03_02655 [clpP]/JNX03_12885 [clpP]/JNX03_16045 [clpP] + clpX -| JNX03_03860 [ctrA]/JNX03_20435 [ctrA]

Genes
brxL (JNX03_00620): BREX system Lon protease-like protein BrxL [K01338; EC 3.4.21.53]
lon (JNX03_03345): endopeptidase La [K01338; EC 3.4.21.53]
JNX03_02655: ATP-dependent Clp protease proteolytic subunit [K01358; EC 3.4.21.92]
JNX03_12885: ATP-dependent Clp protease proteolytic subunit [K01358; EC 3.4.21.92]
JNX03_16045: ATP-dependent Clp protease proteolytic subunit [K01358; EC 3.4.21.92]
dnaA (JNX03_13935): chromosomal replication initiator protein DnaA [K02313]
JNX03_05945: replicative DNA helicase [K02314; EC 5.6.2.3]
JNX03_07290: diguanylate cyclase [K02488; EC 2.7.7.65]
JNX03_06595: UDP-N-acetylglucosamine--N-acetylmuramyl-(pentapeptide) pyrophosphoryl-undecaprenol N-acetylglucosamine transferase [K02563; EC 2.4.1.227]
JNX03_00345: hypothetical protein [K02651]
JNX03_00350: hypothetical protein [K02651]
ftsZ (JNX03_06550): cell division protein FtsZ [K03531]
clpX (JNX03_02660): ATP-dependent Clp protease ATP-binding subunit ClpX [K03544]
ftsW (JNX03_06600): putative lipid II flippase FtsW [K03588; EC 2.4.99.28]
JNX03_06560: cell division protein FtsQ/DivIB [K03589]
ftsA (JNX03_06555): cell division protein FtsA [K03590]
rseP (JNX03_03805): RIP metalloprotease RseP [K11749; EC 3.4.24.-]
JNX03_14645: site-specific DNA-methyltransferase [K13581; EC 2.1.1.72]
JNX03_03860: response regulator transcription factor [K13584]
JNX03_20435: response regulator transcription factor [K13584]
JNX03_04365: response regulator [K13587; EC 2.7.13.3]
JNX03_04580: histidine phosphotransferase [K13588]

The pathway described above: Cell cycle - Caulobacter - Sulfitobacter mediterraneus
KEGG pathway smed04112
Class: Cellular Processes > Cell growth and death

Cell cycle progression of Caulobacter crescentus is implemented by an elaborate transcriptional regulatory network. During the life cycle, Caulobacter divides asymmetrically producing two distinct cell types with specialized development programs. The sessile stalked cell immediately initiates a new round of division cycle, whereas the motile swarmer cell remains in the G1 phase for a defined interval before differentiating into the stalked cell and entering into the S phase. The division process is centered around three master regulator proteins, DnaA, GcrA, and CtrA. DnaA and GcrA together drive the synthesis of proteins needed to complete DNA replication. CtrA controls the transcription of a diverse group of genes, which are required for essential morphological, metabolic, and cell cycle events.
